Pathway: Histidine metabolism - Maridesulfovibrio hydrothermalis
KEGG pathway dhy00340
Organism: Maridesulfovibrio hydrothermalis (Prokaryotes > Bacteria > Thermodesulfobacteriota > Maridesulfovibrio)
Genes are placed on KEGG's reference pathway by orthology. The organism may not use every step.
Only part of this genome's gene assignments is listed here.
Class: Metabolism > Amino acid metabolism

Histidine biosynthesis, PRPP => histidine (module M00026, partly present)
1) 5-Phospho-alpha-D-ribose 1-diphosphate <=> 1-(5-Phospho-D-ribosyl)-ATP. 1-(5-Phospho-D-ribosyl)-ATP + Diphosphate <=> ATP + 5-Phospho-alpha-D-ribose 1-diphosphate (R01071, EC 2.4.2.17). Catalysed by ATP phosphoribosyltransferase: hisG (DESAM_20771).
2) 1-(5-Phospho-D-ribosyl)-ATP => Phosphoribosyl-AMP. Reaction R04035.
3) Phosphoribosyl-AMP => 5-(5-Phospho-D-ribosylaminoformimino)-1-(5-phosphoribosyl)-imidazole-4-carboxamide. Phosphoribosyl-AMP + H2O <=> 5-(5-Phospho-D-ribosylaminoformimino)-1-(5-phosphoribosyl)-imidazole-4-carboxamide (R04037, EC 3.5.4.19). Catalysed by phosphoribosyl-AMP cyclohydrolase: hisI (DESAM_20770).
4) 5-(5-Phospho-D-ribosylaminoformimino)-1-(5-phosphoribosyl)-imidazole-4-carboxamide <=> N-(5'-Phospho-D-1'-ribulosylformimino)-5-amino-1-(5''-phospho-D-ribosyl)-4-imidazolecarboxamide (R04640, EC 5.3.1.16). Catalysed by phosphoribosylformimino-5-aminoimidazole carboxamide ribotide isomerase: hisA (DESAM_10120).
5) N-(5'-Phospho-D-1'-ribulosylformimino)-5-amino-1-(5''-phospho-D-ribosyl)-4-imidazolecarboxamide => D-erythro-1-(Imidazol-4-yl)glycerol 3-phosphate. N-(5'-Phospho-D-1'-ribulosylformimino)-5-amino-1-(5''-phospho-D-ribosyl)-4-imidazolecarboxamide + L-Glutamine <=> D-erythro-1-(Imidazol-4-yl)glycerol 3-phosphate + 1-(5'-Phosphoribosyl)-5-amino-4-imidazolecarboxamide + L-Glutamate (R04558, EC 4.3.2.10). Catalysed by imidazole glycerol-phosphate synthase subunit HisF: hisF (DESAM_22639); imidazole glycerol-phosphate synthase subunit HisH: hisH (DESAM_22638).
6) D-erythro-1-(Imidazol-4-yl)glycerol 3-phosphate => 3-(Imidazol-4-yl)-2-oxopropyl phosphate. D-erythro-1-(Imidazol-4-yl)glycerol 3-phosphate <=> 3-(Imidazol-4-yl)-2-oxopropyl phosphate + H2O (R03457, EC 4.2.1.19). Catalysed by imidazoleglycerol-phosphate dehydratase: hisB (DESAM_10118).
7) 3-(Imidazol-4-yl)-2-oxopropyl phosphate <=> L-Histidinol phosphate. L-Histidinol phosphate + 2-Oxoglutarate <=> 3-(Imidazol-4-yl)-2-oxopropyl phosphate + L-Glutamate (R03243, EC 2.6.1.9). Catalysed by histidinol-phosphate aminotransferase: hisC (DESAM_20554), DESAM_23147.
8) L-Histidinol phosphate => L-Histidinol. Reaction R03013.
9) L-Histidinol => L-Histidinal. L-Histidinol + NAD+ <=> L-Histidinal + NADH + H+ (R03012, EC 1.1.1.23). Catalysed by histidinol dehydrogenase: hisD (DESAM_22230).
10) L-Histidinal => L-Histidine. L-Histidinal + H2O + NAD+ <=> L-Histidine + NADH + H+ (R01163, EC 1.1.1.23). Catalysed by histidinol dehydrogenase: hisD.
